Methylglyoxal Metabolism in Aureimonas jatrophae L7 484 KACC 16230 DSM 25025
Subsystem of EMBL GEMs Aureimonas jatrophae L7 484 KACC 16230 DSM 25025, a genome-scale metabolic model of Aureimonas jatrophae L7 484 KACC 16230 DSM 25025. It holds 5 reactions and 8 genes.
The model file names no subsystems; reactions are grouped by the subsystem or pathway that their identifiers have in BiGG, VMH, KEGG or MetaCyc, so a group may be only a fragment of its pathway.

reaction | equation | compartment | EC | gene rule | PMID
Methylglyoxal synthase | Dihydroxyacetone phosphate -> Methylglyoxal + Phosphate | cytosol | 4.2.3.3 | WP_090669879.1 (can also be spontaneous) | -
Aldose reductase (methylglyoxal) | H+ + Methylglyoxal + NADPH -> Acetol + NADP+ | cytosol | 1.1.1.- | WP_090672845.1 or WP_090673342.1 or WP_090673378.1 or WP_090673384.1 | -
L-Lactaldehyde:NADP+ 1-oxidoreductase | H+ + Methylglyoxal + NADPH -> L-Lactaldehyde + NADP+ | cytosol | 1.2.1.49 | WP_090676923.1 | -
Lactoylglutathione lyase | Reduced glutathione + Methylglyoxal -> (R)-S-Lactoylglutathione | cytosol | 4.4.1.5 | WP_090674670.1 | -
Hydroxyacylglutathione hydrolase | H2O + (R)-S-Lactoylglutathione -> Reduced glutathione + H+ + D-Lactate | cytosol | 3.1.2.6 | WP_090676203.1 | -

Genes: WP_090672845.1, WP_090673342.1, WP_090673378.1, WP_090673384.1, WP_090676203.1, WP_090676923.1, WP_090674670.1, WP_090669879.1